A KEGG organism pathway
Organism: Cystobacter fuscus (Prokaryotes > Bacteria > Myxococcota > Cystobacter)
Derived from the reference map by orthology, which does not show that the pathway is active here.

Reactions:
Cholesterol => Cholest-4-en-3-one. Cholesterol + Oxygen <=> Cholest-4-en-3-one + Hydrogen peroxide (R01459, EC 1.1.3.6). Catalysed by cholesterol oxidase: CYFUS_004144, CYFUS_007019.
3-Hydroxy-9,10-secoandrosta-1,3,5(10)-triene-9,17-dione => 3,4-Dihydroxy-9,10-secoandrosta-1,3,5(10)-triene-9,17-dione. 3-Hydroxy-9,10-secoandrosta-1,3,5(10)-triene-9,17-dione + Reduced FMN + Oxygen <=> 3,4-Dihydroxy-9,10-secoandrosta-1,3,5(10)-triene-9,17-dione + FMN + H2O (R09819, EC 1.14.14.12). Catalysed by 3-hydroxy-9,10-secoandrosta-1,3,5(10)-triene-9,17-dione monooxygenase: CYFUS_007628.
3-[(3aS,4S,5R,7aS)-5-Hydroxy-7a-methyl-1-oxooctahydro-1H-inden-4-yl]-3-oxopropanoyl-CoA => Acetyl-CoA + (3aS,4S,5R,7aS)-5-Hydroxy-7a-methyl-1-oxooctahydro-1H-indene-4-carboxyl-CoA. 3-[(3aS,4S,5R,7aS)-5-Hydroxy-7a-methyl-1-oxooctahydro-1H-inden-4-yl]-3-oxopropanoyl-CoA + CoA <=> (3aS,4S,5R,7aS)-5-Hydroxy-7a-methyl-1-oxooctahydro-1H-indene-4-carboxyl-CoA + Acetyl-CoA (R13479, EC 2.3.1.16). Catalysed by acetyl-CoA acyltransferase: CYFUS_006963, CYFUS_007161.
9-Carboxy-6-methyl-3,7-dioxononanoyl-CoA => Acetyl-CoA + 7-Carboxy-4-methyl-5-oxoheptanoyl-CoA. 9-Carboxy-6-methyl-3,7-dioxononanoyl-CoA + CoA <=> 7-Carboxy-4-methyl-5-oxoheptanoyl-CoA + Acetyl-CoA (R13483, EC 2.3.1.16). Catalysed by acetyl-CoA acyltransferase: CYFUS_006963, CYFUS_007161.
(25R)-3-Oxocholest-4-en-26-oyl-CoA <=> (25S)-3-Oxocholest-4-en-26-oyl-CoA (R13462, EC 5.1.99.4). Catalysed by alpha-methylacyl-CoA racemase: CYFUS_006538.
3,24-Dioxocholest-4-en-26-oyl-CoA => Propanoyl-CoA + 3-Oxochol-4-en-24-oyl-CoA. 3,24-Dioxocholest-4-en-26-oyl-CoA + CoA <=> 3-Oxochol-4-en-24-oyl-CoA + Propanoyl-CoA (R13467, EC 2.3.1.16). Catalysed by acetyl-CoA acyltransferase: CYFUS_006963, CYFUS_007161.
3,22-Dioxochol-4-en-24-oyl-CoA => Acetyl-CoA + 3-Oxopregnene-20-carboxyl-CoA. 3,22-Dioxochol-4-en-24-oyl-CoA + CoA <=> 3-Oxopregnene-20-carboxyl-CoA + Acetyl-CoA (R13471, EC 2.3.1.16). Catalysed by acetyl-CoA acyltransferase: CYFUS_006963, CYFUS_007161.

Name of this pathway: Steroid degradation - Cystobacter fuscus
KEGG pathway cfus00984
Class: Metabolism > Xenobiotics biodegradation and metabolism
